Peptidoglycan biosynthesis in Vibrio pectenicida

Class: Cell wall biogenesis. Proteins placed by automatic annotation (unreviewed entries).

Member: D-alanine--D-alanine ligase (EC 6.3.2.4). Genes: ddl (EJA03_14405, A0A3R9EBM2)
  2 D-alanine + ATP = D-alanyl-D-alanine + ADP + phosphate + H(+) [RHEA:11224]
Member: UDP-N-acetylmuramate dehydrogenase (EC 1.3.1.98). Genes: murB (EJA03_16890, A0A427TZJ1)
  UDP-N-acetyl-alpha-D-muramate + NADP(+) = UDP-N-acetyl-3-O-(1-carboxyvinyl)-alpha-D-glucosamine + NADPH + H(+) [RHEA:12248]
Member: glutamate racemase (EC 5.1.1.3). Genes: murI (EJA03_10900, A0A3R9EI87)
  L-glutamate = D-glutamate [RHEA:12813]
Member: UDP-N-acetylmuramoyl-L-alanine--D-glutamate ligase (EC 6.3.2.9). Genes: murD (EJA03_04680, A0A3R9E1G1)
  UDP-N-acetyl-alpha-D-muramoyl-L-alanine + D-glutamate + ATP = UDP-N-acetyl-alpha-D-muramoyl-L-alanyl-D-glutamate + ADP + phosphate + H(+) [RHEA:16429]
Member: UDP-N-acetylglucosamine 1-carboxyvinyltransferase (EC 2.5.1.7). Genes: murA (EJA03_03955, A0A3R9FR49)
  phosphoenolpyruvate + UDP-N-acetyl-alpha-D-glucosamine = UDP-N-acetyl-3-O-(1-carboxyvinyl)-alpha-D-glucosamine + phosphate [RHEA:18681]
Member: UDP-N-acetylmuramate--L-alanine ligase (EC 6.3.2.8). Genes: murC (EJA03_04665, A0A427U6E9)
  UDP-N-acetyl-alpha-D-muramate + L-alanine + ATP = UDP-N-acetyl-alpha-D-muramoyl-L-alanine + ADP + phosphate + H(+) [RHEA:23372]
Member: UDP-N-acetylmuramoyl-L-alanyl-D-glutamate--2,6-diaminopimelate ligase (EC 6.3.2.13). Genes: murE (EJA03_04695, A0A3R9FQU1)
  UDP-N-acetyl-alpha-D-muramoyl-L-alanyl-D-glutamate + meso-2,6-diaminopimelate + ATP = UDP-N-acetyl-alpha-D-muramoyl-L-alanyl-gamma-D-glutamyl-meso-2,6-diaminopimelate + ADP + phosphate + H(+) [RHEA:23676]
Member: peptidoglycan glycosyltransferase (EC 2.4.99.28). Genes: rodA (EJA03_06640, A0A3R9EHS2), EJA03_00660 (A0A3R9FQ29), ftsW (EJA03_04675, A0A427U6D9), mrcB (EJA03_02550, A0A427U7C2)
  [GlcNAc-(1->4)-Mur2Ac(oyl-L-Ala-gamma-D-Glu-L-Lys-D-Ala-D-Ala)](n)-di-trans,octa-cis-undecaprenyl diphosphate + beta-D-GlcNAc-(1->4)-Mur2Ac(oyl-L-Ala-gamma-D-Glu-L-Lys-D-Ala-D-Ala)-di-trans,octa-cis-undecaprenyl diphosphate = [GlcNAc-(1->4)-Mur2Ac(oyl-L-Ala-gamma-D-Glu-L-Lys-D-Ala-D-Ala)](n+1)-di-trans,octa-cis-undecaprenyl diphosphate + di-trans,octa-cis-undecaprenyl diphosphate + H(+) [RHEA:23708]
Member: UDP-N-acetylmuramoyl-tripeptide--D-alanyl-D-alanine ligase (EC 6.3.2.10). Genes: murF (EJA03_04690, A0A3R9FNL0)
  D-alanyl-D-alanine + UDP-N-acetyl-alpha-D-muramoyl-L-alanyl-gamma-D-glutamyl-meso-2,6-diaminopimelate + ATP = UDP-N-acetyl-alpha-D-muramoyl-L-alanyl-gamma-D-glutamyl-meso-2,6-diaminopimeloyl-D-alanyl-D-alanine + ADP + phosphate + H(+) [RHEA:28374]
Member: phospho-N-acetylmuramoyl-pentapeptide-transferase (EC 2.7.8.13). Genes: mraY (EJA03_04685, A0A427U6T1)
  UDP-N-acetyl-alpha-D-muramoyl-L-alanyl-gamma-D-glutamyl-meso-2,6-diaminopimeloyl-D-alanyl-D-alanine + di-trans,octa-cis-undecaprenyl phosphate = di-trans,octa-cis-undecaprenyl diphospho-N-acetyl-alpha-D-muramoyl-L-alanyl-D-glutamyl-meso-2,6-diaminopimeloyl-D-alanyl-D-alanine + UMP [RHEA:28386]
Member: undecaprenyldiphospho-muramoylpentapeptide beta-N-acetylglucosaminyltransferase (EC 2.4.1.227). Genes: murG (EJA03_04670, A0A3R9F9X9)
  di-trans,octa-cis-undecaprenyl diphospho-N-acetyl-alpha-D-muramoyl-L-alanyl-D-glutamyl-meso-2,6-diaminopimeloyl-D-alanyl-D-alanine + UDP-N-acetyl-alpha-D-glucosamine = di-trans,octa-cis-undecaprenyl diphospho-[N-acetyl-alpha-D-glucosaminyl-(1->4)]-N-acetyl-alpha-D-muramoyl-L-alanyl-D-glutamyl-meso-2,6-diaminopimeloyl-D-alanyl-D-alanine + UDP + H(+) [RHEA:31227]
Other members. Genes: EJA03_06650 (A0A3R9E0Z9), EJA03_04050 (A0A3R9EIK9), EJA03_10605 (A0A3R9FPC1), EJA03_07505 (A0A3R9FQ32), murJ (EJA03_13470, A0A3R9G236), mrdA (EJA03_12855, A0A3R9L152), EJA03_06800 (A0A427U539), mrdA (EJA03_06635, A0A427U562), ftsI (EJA03_04700, A0A427U6C6)
